MapMan bin: Lipid metabolism > lipid degradation > fatty acid degradation > auxiliary degradation activities
Species: Oryza sativa Kitaake
Database: MapMan bin assignment (PLAZA 5.0)
Identifier: 5.7.3.5
Parent bin: Lipid metabolism > lipid degradation > fatty acid degradation
Child terms with annotated genes: Lipid metabolism > lipid degradation > fatty acid degradation > auxiliary degradation activities > dodecenoyl-CoA isomerase (2); Lipid metabolism > lipid degradation > fatty acid degradation > auxiliary degradation activities > dienoyl-CoA isomerase (1); Lipid metabolism > lipid degradation > fatty acid degradation > auxiliary degradation activities > dienoyl-CoA reductase (1); Lipid metabolism > lipid degradation > fatty acid degradation > auxiliary degradation activities > acyl-CoA thioesterase (5)

Lipid metabolism > lipid degradation > fatty acid degradation > auxiliary degradation activities > dodecenoyl-CoA isomerase (2):
OsKitaake01g075000 OsKitaake05g235600

Lipid metabolism > lipid degradation > fatty acid degradation > auxiliary degradation activities > dienoyl-CoA isomerase (1):
OsKitaake01g454300

Lipid metabolism > lipid degradation > fatty acid degradation > auxiliary degradation activities > dienoyl-CoA reductase (1):
- OsKitaake04g259500

Lipid metabolism > lipid degradation > fatty acid degradation > auxiliary degradation activities > acyl-CoA thioesterase (5):
- OsKitaake02g275700
- OsKitaake02g275800
- OsKitaake02g275900
- OsKitaake04g218400
- OsKitaake04g218500
